Murein Biosynthesis in Micromonospora inositola DSM 43819
Subsystem of EMBL GEMs Micromonospora inositola DSM 43819, a genome-scale metabolic model of Micromonospora inositola DSM 43819. It holds 10 reactions and 5 genes.
The model file names no subsystems; reactions are grouped by the subsystem or pathway that their identifiers have in BiGG, VMH, KEGG or MetaCyc, so a group may be only a fragment of its pathway.

1. Murein D,D-carboxypeptidase (murein5p3p) (periplasm), EC 3.4.16.4
   H2O + Two linked disacharide pentapeptide and tripeptide murein units (uncrosslinked, middle of chain) → D-Alanine + Two linked disacharide tetrapeptide and tripeptide murein units (uncrosslinked, middle of chain)  (periplasm)
   Genes: WP_089012137.1

2. Murein polymerizing transglycosylase
   2 Undecaprenyl-diphospho-N-acetylmuramoyl-(N-acetylglucosamine)-L-ala-D-glu-meso-2,6-diaminopimeloyl-D-ala-D-ala [cytosol] → 2 H+ [cytosol] + 2 Undecaprenyl diphosphate [cytosol] + Two linked disacharide pentapeptide murein units (uncrosslinked, middle of chain) [periplasm]
   Genes: WP_089011858.1 or WP_089011929.1 or WP_089012110.1 or (WP_089011924.1 and WP_089012110.1)

3. Murein crosslinking transpeptidase 1A:(A2pm->D-ala) (periplasm)
   Two linked disacharide pentapeptide murein units (uncrosslinked, middle of chain) → D-Alanine + Two disacharide linked murein units, pentapeptide crosslinked tetrapeptide (A2pm->D-ala) (middle of chain)  (periplasm)
   Genes: WP_089011858.1 or WP_089012110.1

4. Murein D,D-carboxypeptidase (murein5px4p) (periplasm), EC 3.4.16.4
   H2O + Two disacharide linked murein units, pentapeptide crosslinked tetrapeptide (A2pm->D-ala) (middle of chain) → D-Alanine + Two disacharide linked murein units, tetrapeptide corsslinked tetrapeptide (A2pm->D-ala) (middle of chain)  (periplasm)
   Genes: WP_089012137.1

5. Murein crosslinking transpeptidase 1B:(A2pm->A2pm) (periplasm)
   Two linked disacharide pentapeptide murein units (uncrosslinked, middle of chain) → D-Alanyl-D-alanine + Two disacharide linked murein units, pentapeptide corsslinked tripeptide (A2pm->A2pm) (middle of chain)  (periplasm)
   Genes: WP_089011858.1 or WP_089012110.1

6. Murein D,D-carboxypeptidase (murein5p5p) (periplasm), EC 3.4.16.4
   H2O + Two linked disacharide pentapeptide murein units (uncrosslinked, middle of chain) → D-Alanine + Two linked disacharide pentapeptide and tetrapeptide murein units (uncrosslinked, middle of chain)  (periplasm)
   Genes: WP_089012137.1

7. Murein D,D-carboxypeptidase (murein5p4p) (periplasm), EC 3.4.16.4
   H2O + Two linked disacharide pentapeptide and tetrapeptide murein units (uncrosslinked, middle of chain) → D-Alanine + Two linked disacharide tetrapeptide murein units (uncrosslinked, middle of chain)  (periplasm)
   Genes: WP_089012137.1

8. Murein polymerizing transglycosylase 2 (three linked units)
   Undecaprenyl-diphospho-N-acetylmuramoyl-(N-acetylglucosamine)-L-ala-D-glu-meso-2,6-diaminopimeloyl-D-ala-D-ala [cytosol] + Two linked disacharide pentapeptide murein units (uncrosslinked, middle of chain) [periplasm] → H+ [cytosol] + Undecaprenyl diphosphate [cytosol] + Three linked disacharide pentapeptide murein units (uncrosslinked, middle of chain) [periplasm]
   Genes: WP_089012110.1 or (WP_089011924.1 and WP_089012110.1)

9. Murein crosslinking transpeptidase 1A:(A2pm->D-ala) (periplasm)
   Three linked disacharide pentapeptide murein units (uncrosslinked, middle of chain) → 2 D-Alanine + Three disacharide linked murein units (pentapeptide crosslinked tetrapeptide (A2pm->D-ala) tetrapeptide corsslinked tetrapeptide (A2pm->D-ala)) (middle of chain)  (periplasm)
   Genes: WP_089011858.1 or WP_089012110.1

10. Murein D,D-carboxypeptidase (murein5px4px4p) (periplasm), EC 3.4.16.4
   H2O + Three disacharide linked murein units (pentapeptide crosslinked tetrapeptide (A2pm->D-ala) tetrapeptide corsslinked tetrapeptide (A2pm->D-ala)) (middle of chain) → D-Alanine + Three disacharide linked murein units (tetrapeptide crosslinked tetrapeptide (A2pm->D-ala) & tetrapeptide corsslinked tetrapeptide (A2pm->D-ala)) (middle of chain)  (periplasm)
   Genes: WP_089012137.1

Genes: WP_089011858.1, WP_089012110.1, WP_089012137.1, WP_089011929.1, WP_089011924.1